Valine, leucine and isoleucine degradation in Tenacibaculum maritimum NBRC 15946 NCIMB 2154
Subsystem of EMBL GEMs Tenacibaculum maritimum NBRC 15946 NCIMB 2154, a genome-scale metabolic model of Tenacibaculum maritimum NBRC 15946 NCIMB 2154. It holds 4 reactions and 3 genes.
The model file names no subsystems; reactions are grouped by the subsystem or pathway that their identifiers have in BiGG, VMH, KEGG or MetaCyc, so a group may be only a fragment of its pathway.

1. 3-hydroxyacyl-CoA dehydratase (3-hydroxyisobutyryl-CoA) (mitochondria), EC 4.2.1.17
   H2O + 2-Methylprop-2-enoyl-CoA → (S)-3-Hydroxyisobutyryl-CoA  (cytosol)

2. 2 Methylprop 2 enoyl CoA  2 Methylbut 2 enoyl CoA, EC 4.2.1.17
   H2O + Trans-2-Methylbut-2-enoyl-CoA ⇌ (S)-3-Hydroxy-2-methylbutyryl-CoA  (cytosol)
   Genes: WP_024741131.1

3. 3 hydroxyacyl CoA dehydrogenase  2 Methylacetoacetyl CoA, EC 1.1.1.35
   NAD+ + (S)-3-Hydroxy-2-methylbutyryl-CoA ⇌ H+ + NADH + 2-Methyl-3-acetoacetyl-CoA  (cytosol)
   Genes: WP_024740749.1

4. 2-Methylacetyl-CoA thiolase, EC 2.3.1.9
   CoA + 2-Methyl-3-acetoacetyl-CoA → Acetyl-CoA + Propanoyl-CoA  (cytosol)
   Genes: WP_024740750.1